# Sulfur metabolism - Rugamonas sp. DEMB1
KEGG pathway rug00920
Organism: Rugamonas sp. DEMB1 (Prokaryotes > Bacteria > Betaproteobacteria > Rugamonas)
Projected from a reference pathway through KEGG orthologs, so not all of it need apply to this organism.
Class: Metabolism > Energy metabolism

[Assimilatory sulfate reduction, sulfate => H2S (module M00176, complete in this genome)]
1. Sulfate <=> Adenylyl sulfate. ATP + Sulfate <=> Diphosphate + Adenylyl sulfate (R00529, EC 2.7.7.4). Catalysed by sulfate adenylyltransferase subunit 1: QC826_21000; sulfate adenylyltransferase subunit 2: cysD (QC826_20995).
2. Adenylyl sulfate => 3'-Phosphoadenylyl sulfate. ATP + Adenylyl sulfate <=> ADP + 3'-Phosphoadenylyl sulfate (R00509, EC 2.7.1.25). Catalysed by adenylylsulfate kinase: cysC (QC826_17940).
3. 3'-Phosphoadenylyl sulfate => Sulfite. Thioredoxin + 3'-Phosphoadenylyl sulfate <=> Thioredoxin disulfide + Sulfite + Adenosine 3',5'-bisphosphate (R02021, EC 1.8.4.8). Catalysed by phosphoadenosine phosphosulfate reductase: QC826_20990.
4. Sulfite <=> Hydrogen sulfide. Hydrogen sulfide + 3 NADP+ + 3 H2O <=> Sulfite + 3 NADPH + 3 H+ (R00858, EC 1.8.1.2). Catalysed by sulfite reductase (NADPH) flavoprotein alpha-component: QC826_11085, QC826_23110; sulfite reductase (NADPH) hemoprotein beta-component: QC826_20980.

[Cysteine biosynthesis, serine => cysteine (module M00021, complete in this genome)]
1. L-Serine => O-Acetyl-L-serine. L-Serine + Acetyl-CoA <=> O-Acetyl-L-serine + CoA (R00586, EC 2.3.1.30). Catalysed by serine O-acetyltransferase: QC826_12455, QC826_17090, cysE (QC826_17795).
2. O-Acetyl-L-serine + Hydrogen sulfide => L-Cysteine. O-Acetyl-L-serine + Hydrogen sulfide <=> L-Cysteine + Acetate (R00897, EC 2.5.1.47). Catalysed by cysteine synthase: cysK (QC826_01705).

[Dimethylsulfoniopropionate (DMSP) degradation, demethylation pathway, DMSP => methanethiol (module M00990, partly present)]
1. S,S-Dimethyl-beta-propiothetin => 3-(Methylthio)propanoate. Reaction R10333. No gene is listed for this step.
2. 3-(Methylthio)propanoate => 3-(Methylthio)propanoyl-CoA. ATP + 3-(Methylthio)propanoate + CoA <=> AMP + Diphosphate + 3-(Methylthio)propanoyl-CoA (R10820, EC 6.2.1.44). Catalysed by 3-(methylthio)propionyl---CoA ligase: QC826_12820.
3. 3-(Methylthio)propanoyl-CoA => 3-(Methylthio)acryloyl-CoA. 3-(Methylthio)propanoyl-CoA + Acceptor <=> 3-(Methylthio)acryloyl-CoA + Reduced acceptor (R11130, EC 1.3.99.41). Catalysed by 3-(methylsulfanyl)propanoyl-CoA dehydrogenase: QC826_22375.
4. 3-(Methylthio)acryloyl-CoA => Methanethiol + Acetaldehyde. Reaction R10936. No gene is listed for this step.

[Further reactions]
* Thiosulfate => Tetrathionate. 2 Thiosulfate + 2 Ferricytochrome c <=> Tetrathionate + 2 Ferrocytochrome c (R00029, EC 1.8.2.2). Catalysed by thiosulfate dehydrogenase: QC826_22365.
* Hydrogen sulfide => Polysulfide. n Hydrogen sulfide + n Quinone <=> Polysulfide + n Hydroquinone (R10152, EC 1.8.5.4). Catalysed by sulfide:quinone oxidoreductase: QC826_09485.
* Methanethiol => Hydrogen sulfide. Methanethiol + Oxygen + H2O <=> Hydrogen sulfide + Formaldehyde + Hydrogen peroxide (R01851, EC 1.8.3.4). Catalysed by methanethiol oxidase: QC826_13815.
* Thiosulfate => Sulfite. Thiosulfate + Cyanide ion <=> Sulfite + Thiocyanate (R01931, EC 2.8.1.1). Catalysed by thiosulfate/3-mercaptopyruvate sulfurtransferase: QC826_24610.
* Tetrathionate => Thiosulfate. Tetrathionate + 2 e- <=> 2 Thiosulfate (R10150). Catalysed by tetrathionate reductase subunit A: QC826_27000; tetrathionate reductase subunit B: QC826_27015; tetrathionate reductase subunit C: nrfD (QC826_27010).

[Other genes on the map]
* QC826_16940: sulfate ABC transporter substrate-binding protein [K02048]
* QC826_04995: sulfate ABC transporter substrate-binding protein [K23163]
* cysT (QC826_05010): sulfate ABC transporter permease subunit CysT [K02046]
* cysW (QC826_05015): sulfate ABC transporter permease subunit CysW [K02047]
* QC826_05020: sulfate ABC transporter ATP-binding protein [K02045; EC 7.3.2.3]

[Modules complete in this genome]
* Cysteine biosynthesis, serine => cysteine (M00021)
* Assimilatory sulfate reduction, sulfate => H2S (M00176)
